# Carbapenem biosynthesis - Aquirufa antheringensis
KEGG pathway aanh00332
Organism: Aquirufa antheringensis (Prokaryotes > Bacteria > Bacteroidota > Aquirufa)
Genes are placed on KEGG's reference pathway by orthology. The organism may not use every step.
Class: Metabolism > Biosynthesis of other secondary metabolites

Reactions:
  L-Glutamate => L-Glutamyl 5-phosphate. ATP + L-Glutamate <=> ADP + L-Glutamyl 5-phosphate (R00239, EC 2.7.2.11). Catalysed by glutamate 5-kinase: proB (G9X63_03310).
  L-Glutamyl 5-phosphate => L-Glutamate 5-semialdehyde. L-Glutamate 5-semialdehyde + Orthophosphate + NADP+ <=> L-Glutamyl 5-phosphate + NADPH + H+ (R03313, EC 1.2.1.41). Catalysed by glutamate-5-semialdehyde dehydrogenase: G9X63_08295.
